Gut microbiome atlas model msp_0502: Pyrimidine metabolism
Organism: unclassified Bacteroides (metagenomic species pangenome msp_0502)
54 reactions.
The model file names no subsystems; reactions are grouped by the subsystem or pathway that their identifiers have in BiGG, VMH, KEGG or MetaCyc, so a group may be only a fragment of its pathway.

- ATP + 2'-Deoxy-5-hydroxymethylcytidine-5'-diphosphate ⇌ ADP + 2'-Deoxy-5-hydroxymethylcytidine-5'-triphosphate in the cytosol. rxn00107 (EC 2.7.4.6), no gene assigned.
- ATP + UDP ⇌ ADP + UTP in the cytosol. ATP:nucleoside-diphosphate phosphatransferase (EC 2.7.4.6), no gene assigned.
- UTP + Cytidine → UDP + CMP in the cytosol. UTP:cytidine 5'-phosphotransferase (EC 2.7.1.48), no gene assigned.
- ATP + NH3 + UTP ⇌ ADP + Phosphate + CTP + 2 H+ in the cytosol. UTP:ammonia ligase(ADP-forming) (EC 6.3.4.2), no gene assigned.
- H2O + CTP → PPi + CMP in the cytosol. CTP pyrophosphohydrolase (EC 3.6.1.8), no gene assigned.
- ATP + CDP ⇌ ADP + CTP in the cytosol. ATP:nucleoside-diphosphate phosphatransferase (EC 2.7.4.6), no gene assigned.
- H2O + ATP + L-Glutamine + UTP → ADP + Phosphate + L-Glutamate + CTP + 2 H+ in the cytosol. UTP:ammonia ligase(ADP-forming) (EC 6.3.4.2), no gene assigned.
- H2O + UTP → PPi + UMP in the cytosol. Uridine triphosphate pyrophosphohydrolase (EC 3.6.1.8, 3.6.1.19), no gene assigned.
- ATP + UMP ⇌ ADP + UDP in the cytosol. ATP:nucleoside-phosphate phosphotransferase (EC 2.7.4.4, 2.7.4.14, 2.7.4.22, 2.7.4.-), no gene assigned.
- H2O + UMP → Phosphate + H+ + Uridine in the cytosol. Uridine 5'-monophosphate phosphohydrolase (EC 3.1.3.5, 3.1.3.5), no gene assigned.
- ATP + Uridine → ADP + UMP in the cytosol. ATP:uridine 5'-phosphotransferase (EC 2.7.1.48), no gene assigned.
- H+ + Orotidylic acid ⇌ CO2 + UMP in the cytosol. Orotidine-5'-phosphate carboxy-lyase (EC 4.1.1.23), no gene assigned.
- UTP + Uridine → UDP + UMP in the cytosol. UTP:uridine 5'-phosphotransferase (EC 2.7.1.48), no gene assigned.
- GTP + Uridine → GDP + UMP in the cytosol. GTP:uridine 5'-phosphotransferase (EC 2.7.1.48), no gene assigned.
- ITP + Uridine → IDP + UMP in the cytosol. ITP:uridine 5'-phosphotransferase (EC 2.7.1.48), no gene assigned.
- Phosphate + H+ + Uridine ⇌ Uracil + Ribose 1-phosphate in the cytosol. Uridine:orthophosphate ribosyltransferase (EC 2.4.2.2, 2.4.2.3), no gene assigned.
- Uracil + PRPP → PPi + UMP in the cytosol. UMP:pyrophosphate phosphoribosyltransferase (EC 2.4.2.9), no gene assigned.
- Uracil + ribose-5-phosphate → H2O + Pseudouridine 5'-phosphate in the cytosol. Uracil hydro-lyase (adding D-ribose 5-phosphate) (EC 4.2.1.70), no gene assigned.
- Phosphate + H+ + Deoxyuridine ⇌ Uracil + deoxyribose-1-phosphate in the cytosol. deoxyuridine:orthophosphate 2-deoxy-D-ribosyltransferase (EC 2.4.2.1, 2.4.2.4, 2.4.2.23, 2.4.2.2), no gene assigned.
- dGTP + Uridine → UMP + dGDP in the cytosol. dGTP:uridine 5'-phosphotransferase (EC 2.7.1.48), no gene assigned.
- Uridine + dUTP → UMP + dUDP in the cytosol. dUTP:uridine 5'-phosphotransferase (EC 2.7.1.48), no gene assigned.
- ATP + dUMP ⇌ ADP + dUDP in the cytosol. ATP:dTMP phosphotransferase (EC 2.7.4.4, 2.7.4.9), no gene assigned.
- ATP + dUDP ⇌ ADP + dUTP in the cytosol. ATP:nucleoside-diphosphate phosphatransferase (EC 2.7.4.6), no gene assigned.
- H2O + dUTP → PPi + dUMP in the cytosol. dUTP nucleotidohydrolase (EC 3.6.1.19, 3.6.1.23), no gene assigned.
- H2O + dUMP → Phosphate + H+ + Deoxyuridine in the cytosol. 5'-nucleotidase (dUMP) (EC 3.1.3.5, 3.1.3.5), no gene assigned.
- ATP + Deoxyuridine → ADP + dUMP in the cytosol. ATP:deoxyuridine 5'-phosphotransferase (EC 2.7.1.21), no gene assigned.
- dUTP + Cytidine → CMP + dUDP in the cytosol. dUTP:cytidine 5'-phosphotransferase (EC 2.7.1.48), no gene assigned.
- UTP + trdrd → H2O + dUTP + trdox in the cytosol. Ribonucleotide reductase: UTP (EC 1.17.4.2), no gene assigned.
- H2O + UDP-glucose → Glucose-1-phosphate + UMP in the cytosol. UDPglucose pyrophosphohydrolase (EC 3.6.1.8, 3.6.1.9, 3.6.1.45), no gene assigned.
- H2O + CMP ⇌ ribose-5-phosphate + Cytosine in the cytosol. Cytidine-5'-monophosphate phosphoribo(deoxyribo)hydrolase (EC 3.2.2.10), no gene assigned.
- H2O + H+ + Cytosine → NH3 + Uracil in the cytosol. Cytosine aminohydrolase (EC 3.5.4.1), no gene assigned.
- H2O + CMP → Phosphate + H+ + Cytidine in the cytosol. Cytidine-5'-monophosphate phosphohydrolase (EC 3.1.3.5, 3.1.3.5), no gene assigned.
- ATP + Cytidine → ADP + CMP in the cytosol. ATP:cytidine 5'-phosphotransferase (EC 2.7.1.48), no gene assigned.
- GTP + Cytidine → GDP + CMP in the cytosol. GTP:cytidine 5'-phosphotransferase (EC 2.7.1.48), no gene assigned.
- ITP + Cytidine → CMP + IDP in the cytosol. ITP:cytidine 5'-phosphotransferase (EC 2.7.1.48), no gene assigned.
- H2O + H+ + Cytidine → NH3 + Uridine in the cytosol. Cytidine aminohydrolase (EC 3.5.4.5), no gene assigned.
- dGTP + Cytidine → CMP + dGDP in the cytosol. dGTP:cytidine 5'-phosphotransferase (EC 2.7.1.48), no gene assigned.
- ATP + CMP ⇌ ADP + CDP in the cytosol. ATP:CMP phosphotransferase (EC 2.7.4.14), no gene assigned.
- H2O + 2 ATP + L-Glutamine + H2CO3 → 2 ADP + Phosphate + L-Glutamate + H+ + Carbamoylphosphate in the cytosol. Carbon-dioxide:L-glutamine amido-ligase (ADP-forming, (EC 6.3.5.5), no gene assigned.
- L-Aspartate + Carbamoylphosphate → Phosphate + 2 H+ + N-Carbamoyl-L-aspartate in the cytosol. Carbamoyl-phosphate:L-aspartate carbamoyltransferase (EC 2.1.3.2), no gene assigned.
- H2O + S-Dihydroorotate ⇌ H+ + N-Carbamoyl-L-aspartate in the cytosol. (S)-Dihydroorotate amidohydrolase (EC 3.5.2.3), no gene assigned.
- H2O + H+ + 5-Methylcytosine → NH3 + Thymine in the cytosol. 5-Methylcytosine aminohydrolase (EC 3.5.4.1), no gene assigned.
- ATP + dTMP ⇌ ADP + dTDP in the cytosol. ATP:dTMP phosphotransferase (EC 2.7.4.12, 2.7.4.9), no gene assigned.
- H2O + H+ + Deoxycytidine → NH3 + Deoxyuridine in the cytosol. Deoxycytidine aminohydrolase (EC 3.5.4.14, 3.5.4.5), no gene assigned.
- H2O + 2',3'-Cyclic UMP → 3'-UMP in the cytosol. 2',3'-Cyclic UMP 3'-nucleotidohydrolase (EC 3.1.4.16), no gene assigned.
- H2O + 3'-UMP → Phosphate + H+ + Uridine in the cytosol. Uridine 3'-monophosphate phosphohydrolase (EC 3.1.3.6), no gene assigned.
- H2O + 2',3'-Cyclic CMP → 3'-CMP in the cytosol. 2',3'-Cyclic CMP 3'-nucleotidohydrolase (EC 3.1.4.16), no gene assigned.
- H2O + 3'-CMP → Phosphate + H+ + Cytidine in the cytosol. Cytidine 3'-phosphate phosphohydrolase (EC 3.1.3.6), no gene assigned.
- NADP + trdrd → NADPH + H+ + trdox in the cytosol. TRDR (EC 1.6.4.5, 1.8.1.9), no gene assigned.
- UDP + trdrd → H2O + dUDP + trdox in the cytosol. 2'-Deoxyuridine 5'-diphosphate:oxidized-thioredoxin (EC 1.17.4.1), no gene assigned.
- O2 + S-Dihydroorotate → H2O2 + Orotate in the cytosol. (S)-Dihydroorotate:oxygen oxidoreductase (EC 1.3.3.1, 1.3.99.11), no gene assigned.
- NADH + H+ + Orotate → NAD + S-Dihydroorotate in the cytosol. (S)-Dihydroorotate:(acceptor) oxidoreductase (EC 1.3.1.14, 1.3.99.11, 1.3.3.2), no gene assigned.
- S-Dihydroorotate + Chinone → Orotate + Quinol in the cytosol. (S)-dihydroorotate:quinone oxidoreductase (EC 1.3.5.2), no gene assigned.
- PRPP + Orotate → PPi + Orotidylic acid in the cytosol. Orotidine-5'-phosphate:pyrophosphate phosphoribosyltransferase (EC 2.4.2.10), no gene assigned.